Glycine biosynthesis in Francisella opportunistica

Class: Amino-acid biosynthesis. Proteins placed by automatic annotation (unreviewed entries).

Sub-pathway: glycine from L-serine
Step 1 of 1: glycine hydroxymethyltransferase (EC 2.1.2.1). Genes: glyA (CGC43_02835, A0A345JQJ1)
  (6R)-5,10-methylene-5,6,7,8-tetrahydrofolate + glycine + H2O = (6S)-5,6,7,8-tetrahydrofolate + L-serine [RHEA:15481]
